Pathway: Propanoate metabolism - Actinomadura citrea
KEGG pathway acir00640
Organism: Actinomadura citrea (Prokaryotes > Bacteria > Actinomycetota > Actinomadura)
The steps and any description are KEGG's general ones. This genome's genes are matched to them by orthology.
Class: Metabolism > Carbohydrate metabolism

Propanoyl-CoA metabolism, propanoyl-CoA => succinyl-CoA (module M00741, partly present):
1) Propanoyl-CoA => (S)-Methylmalonyl-CoA. ATP + Propanoyl-CoA + HCO3- <=> ADP + Orthophosphate + (S)-Methylmalonyl-CoA (R01859, EC 6.4.1.3). Catalysed by acetyl-CoA/propionyl-CoA/long-chain acyl-CoA carboxylase, biotin carboxylase, biotin carboxyl carrier protein: OG979_23600, OG979_36270; propionyl-CoA/long-chain acyl-CoA carboxylase carboxyl transferase subunit: OG979_23705.
2) (S)-Methylmalonyl-CoA <=> (R)-Methylmalonyl-CoA. (R)-Methylmalonyl-CoA <=> (S)-Methylmalonyl-CoA (R02765, EC 5.1.99.1). Catalysed by methylmalonyl-CoA/ethylmalonyl-CoA epimerase: mce (OG979_25495).
3) (R)-Methylmalonyl-CoA <=> Succinyl-CoA (R00833, EC 5.4.99.2). Catalysed by methylmalonyl-CoA mutase: scpA (OG979_40960), OG979_40965.

Further reactions:
* Propanoyl-CoA <=> Propenoyl-CoA. Propanoyl-CoA + Oxygen <=> Propenoyl-CoA + Hydrogen peroxide (R12356, EC 1.3.3.6). Catalysed by acyl-CoA oxidase: OG979_38420.
* Propenoyl-CoA <=> 3-Hydroxypropionyl-CoA. 3-Hydroxypropionyl-CoA <=> Propenoyl-CoA + H2O (R03045, EC 4.2.1.17). Catalysed by enoyl-CoA hydratase: OG979_07530, OG979_32600.
* 3-Oxopropanoate => Acetyl-CoA. 3-Oxopropanoate + CoA + NAD+ <=> Acetyl-CoA + CO2 + NADH + H+ (R00705, EC 1.2.1.18, 1.2.1.27). Catalysed by malonate-semialdehyde dehydrogenase (acetylating) / methylmalonate-semialdehyde dehydrogenase: OG979_06555, OG979_35990.
* 3-Oxopropanoate => Acetyl-CoA. 3-Oxopropanoate + CoA + NADP+ <=> Acetyl-CoA + CO2 + NADPH + H+ (R00706, EC 1.2.1.18). Catalysed by malonate-semialdehyde dehydrogenase (acetylating) / methylmalonate-semialdehyde dehydrogenase: OG979_06555, OG979_35990.
* (Z)-But-2-ene-1,2,3-tricarboxylate <=> (2S,3R)-3-Hydroxybutane-1,2,3-tricarboxylate. (2S,3R)-3-Hydroxybutane-1,2,3-tricarboxylate <=> (Z)-But-2-ene-1,2,3-tricarboxylate + H2O (R04425, EC 4.2.1.99). Catalysed by aconitate hydratase A / 2-methylisocitrate dehydratase: OG979_31100.
* (2S,3R)-3-Hydroxybutane-1,2,3-tricarboxylate <=> Succinate. (2S,3R)-3-Hydroxybutane-1,2,3-tricarboxylate <=> Pyruvate + Succinate (R00409, EC 4.1.3.30). Catalysed by isocitrate/methylisocitrate lyase: aceA (OG979_40810); methylisocitrate lyase: OG979_35470.
* Propanoyl-CoA <=> Propionyladenylate. Propionyladenylate + CoA <=> AMP + Propanoyl-CoA (R00926, EC 6.2.1.1, 6.2.1.17). Catalysed by acetyl-CoA synthetase: acs (OG979_19355), OG979_19890; propionyl-CoA synthetase: OG979_37460.
* Propionyladenylate <=> Propanoate. ATP + Propanoate <=> Diphosphate + Propionyladenylate (R01354, EC 6.2.1.1, 6.2.1.17). Catalysed by acetyl-CoA synthetase: acs, OG979_19890; propionyl-CoA synthetase: OG979_37460.
* Thiamin diphosphate + 2-Oxobutanoate => 2-(alpha-Hydroxypropyl)thiamine diphosphate. 2-Oxobutanoate + Thiamin diphosphate <=> 2-(alpha-Hydroxypropyl)thiamine diphosphate + CO2 (R10996, EC 1.2.4.4). Catalysed by 2-oxoisovalerate dehydrogenase E1 component subunit alpha: pdhA (OG979_16180), pdhA (OG979_32010); 2-oxoisovalerate dehydrogenase E1 component subunit beta: OG979_16185, OG979_32005; 2-oxoisovalerate dehydrogenase E1 component: OG979_39945.
* 2-(alpha-Hydroxypropyl)thiamine diphosphate + Enzyme N6-(lipoyl)lysine <=> Enzyme N6-(S-propyldihydrolipoyl)lysine + Thiamin diphosphate (R10997, EC 1.2.4.4). Catalysed by 2-oxoisovalerate dehydrogenase E1 component subunit alpha: pdhA; 2-oxoisovalerate dehydrogenase E1 component subunit beta: OG979_16185, OG979_32005; 2-oxoisovalerate dehydrogenase E1 component: OG979_39945.
* Enzyme N6-(S-propyldihydrolipoyl)lysine => Enzyme N6-(dihydrolipoyl)lysine + Propanoyl-CoA. Propanoyl-CoA + Enzyme N6-(dihydrolipoyl)lysine <=> CoA + Enzyme N6-(S-propyldihydrolipoyl)lysine (R10998, EC 2.3.1.168). Catalysed by 2-oxoisovalerate dehydrogenase E2 component (dihydrolipoyl transacylase): OG979_16190, OG979_32000.
* Enzyme N6-(dihydrolipoyl)lysine => Enzyme N6-(lipoyl)lysine. Enzyme N6-(dihydrolipoyl)lysine + NAD+ <=> Enzyme N6-(lipoyl)lysine + NADH + H+ (R07618, EC 1.8.1.4). Catalysed by dihydrolipoyl dehydrogenase: lpdA (OG979_04835), lpdA (OG979_26155).
* Propanoate <=> Propanoyl-CoA. Acetyl-CoA + Propanoate <=> Acetate + Propanoyl-CoA (R00928, EC 2.8.3.1). Catalysed by propionate CoA-transferase: OG979_40575.
* Propanoate <=> Propanoyl phosphate. ATP + Propanoate <=> ADP + Propanoyl phosphate (R01353, EC 2.7.2.1). Catalysed by acetate kinase: OG979_11275.
* beta-Alanine <=> 3-Oxopropanoate. beta-Alanine + 2-Oxoglutarate <=> 3-Oxopropanoate + L-Glutamate (R00908, EC 2.6.1.19). Catalysed by 4-aminobutyrate aminotransferase: OG979_06560, OG979_32465; 4-aminobutyrate aminotransferase / (S)-3-amino-2-methylpropionate transaminase / 5-aminovalerate transaminase: gabT (OG979_28310).
* Acetyl-CoA => Malonyl-CoA. ATP + Acetyl-CoA + HCO3- <=> ADP + Orthophosphate + Malonyl-CoA (R00742, EC 6.4.1.2). Catalysed by acetyl-CoA carboxylase, biotin carboxylase subunit: OG979_08310; acetyl-CoA/propionyl-CoA/long-chain acyl-CoA carboxylase, biotin carboxylase, biotin carboxyl carrier protein: OG979_23600, OG979_36270.
* (S)-Methylmalonate semialdehyde => Propanoyl-CoA. (S)-Methylmalonate semialdehyde + CoA + NAD+ <=> Propanoyl-CoA + CO2 + NADH + H+ (R00935, EC 1.2.1.27). Catalysed by malonate-semialdehyde dehydrogenase (acetylating) / methylmalonate-semialdehyde dehydrogenase: OG979_06555, OG979_35990.
* Succinate <=> Succinyl-CoA. ATP + Succinate + CoA <=> ADP + Orthophosphate + Succinyl-CoA (R00405, EC 6.2.1.5). Catalysed by succinyl-CoA synthetase alpha subunit: sucD (OG979_23380); succinyl-CoA synthetase beta subunit: sucC (OG979_23375).
* (S)-Lactate <=> Lactoyl-CoA. Lactoyl-CoA + Propanoate <=> (S)-Lactate + Propanoyl-CoA (R01449, EC 2.8.3.1). Catalysed by propionate CoA-transferase: OG979_40575.

Compounds on the reference map, across all species:
Acetyl-CoA; Oxaloacetate; Succinate; Thiamin diphosphate; Malonyl-CoA; Succinyl-CoA; beta-Alanine; Propanoyl-CoA; 2-Oxobutanoate; Glycerone phosphate; Propanoate; (S)-Lactate; 3-Oxopropanoate; (S)-Lactaldehyde; Propanal; Acrylic acid; Methylglyoxal; Propane-1,2-diol; (S)-Methylmalonyl-CoA; Propynoate; Lactoyl-CoA; Propenoyl-CoA; 3-Hydroxypropanoate; (R)-Methylmalonyl-CoA; Methylmalonate; 2-Methylcitrate; beta-Alanyl-CoA; Propanoyl phosphate; (Z)-But-2-ene-1,2,3-tricarboxylate; (2S,3R)-3-Hydroxybutane-1,2,3-tricarboxylate; Hydroxyacetone; 3-Hydroxypropionyl-CoA; Propane-1-ol; Propionyladenylate; 2-Hydroxybutanoic acid; 3-Oxopropionyl-CoA; (S)-Methylmalonate semialdehyde; Enzyme N6-(lipoyl)lysine; Enzyme N6-(dihydrolipoyl)lysine; 2-(alpha-Hydroxypropyl)thiamine diphosphate; Enzyme N6-(S-propyldihydrolipoyl)lysine; 2-Methyl-trans-aconitate

Related pathways:
* Glycolysis / Gluconeogenesis; Citrate cycle (TCA cycle); Glycine, serine and threonine metabolism; Cysteine and methionine metabolism; Valine, leucine and isoleucine degradation; beta-Alanine metabolism; Pyruvate metabolism; C5-Branched dibasic acid metabolism; Pantothenate and CoA biosynthesis
